L-arginine biosynthesis in Ehrlichia muris AS145

Class: Amino-acid biosynthesis. Proteins placed by automatic annotation (unreviewed entries).

Sub-pathway: N(2)-acetyl-L-ornithine from L-glutamate
Step 1 of 4: amino-acid N-acetyltransferase (EC 2.3.1.1); glutamate N-acetyltransferase (EC 2.3.1.35). Genes: argJ (EMUR_01955, V9R5Z9)
  L-glutamate + acetyl-CoA = N-acetyl-L-glutamate + CoA + H(+) [RHEA:24292]
  N(2)-acetyl-L-ornithine + L-glutamate = N-acetyl-L-glutamate + L-ornithine [RHEA:15349]
Step 2 of 4: acetylglutamate kinase (EC 2.7.2.8). Genes: argB (EMUR_02350, V9R8S3)
  N-acetyl-L-glutamate + ATP = N-acetyl-L-glutamyl 5-phosphate + ADP [RHEA:14629]
Step 3 of 4: N-acetyl-gamma-glutamyl-phosphate reductase (EC 1.2.1.38). Genes: argC (EMUR_04165, V9R9H3)
  N-acetyl-L-glutamate 5-semialdehyde + phosphate + NADP(+) = N-acetyl-L-glutamyl 5-phosphate + NADPH + H(+) [RHEA:21588]

Sub-pathway: carbamoyl phosphate from bicarbonate
Step 1 of 1: carbamoyl-phosphate synthase (glutamine-hydrolyzing) (EC 6.3.5.5). Genes: carA (EMUR_02755, V9R8Z0)
  hydrogencarbonate + L-glutamine + 2 ATP + H2O = carbamoyl phosphate + L-glutamate + 2 ADP + phosphate + 2 H(+) [RHEA:18633]
  L-glutamine + H2O = L-glutamate + NH4(+) [RHEA:15889]
Step 1 of 1: carbamoyl-phosphate synthase (glutamine-hydrolyzing) (EC 6.3.5.5); carbamoyl-phosphate synthase (ammonia) (EC 6.3.4.16). Genes: carB (EMUR_03335, V9R6K3)
  hydrogencarbonate + L-glutamine + 2 ATP + H2O = carbamoyl phosphate + L-glutamate + 2 ADP + phosphate + 2 H(+) [RHEA:18633]
  hydrogencarbonate + NH4(+) + 2 ATP = carbamoyl phosphate + 2 ADP + phosphate + 2 H(+) [RHEA:18029]

Sub-pathway: L-arginine from L-ornithine and carbamoyl phosphate
Step 2 of 3: argininosuccinate synthase (EC 6.3.4.5). Genes: argG (EMUR_01940, V9R5X3)
  L-citrulline + L-aspartate + ATP = 2-(N(omega)-L-arginino)succinate + AMP + diphosphate + H(+) [RHEA:10932]
Step 3 of 3: argininosuccinate lyase (EC 4.3.2.1). Genes: argH (EMUR_00885, V9R5K2)
  2-(N(omega)-L-arginino)succinate = fumarate + L-arginine [RHEA:24020]
